Organism: Saccharomyces cerevisiae

Inferred computationally, by protein orthology, from the curated human pathway; names of forms and residue numbers follow that pathway's proteins.

Steps in order:

Step 1: RHOQ GEFs activate RHOQ
GTP [cytosol] + RHOQ:GDP [plasma membrane] -> RHOQ:GTP [plasma membrane] + GDP [cytosol]
Catalysed by: ITSN1 (EDE1) [cytosol], guanyl-nucleotide exchange factor activity
Where:
  RHOQ:GDP = complex of GDP, RHOQ (CDC42)
  RHOQ:GTP = complex of GTP, RHOQ (CDC42)
PMID: 19258391, 23255595, 19713215, 24297911, 17214551, 25678704, 7721814, 21454492, 9857026
Followed by: step 4, step 3, step 2

Step 2: RHOQ translocates to the Golgi-associated vesicle membranes
RHOQ:GTP [plasma membrane] -> RHOQ:GTP [Golgi-associated vesicle membrane]
PMID: 15546864

Step 3: RHOQ GAPs stimulate RHOQ GTPase activity
RHOQ:GTP [plasma membrane] + H2O [cytosol] -> Pi [cytosol] + RHOQ:GDP [plasma membrane]
Catalysed by: ECM25(1-439) [cytosol], GTPase activator activity
PMID: 31871319, 27481945

Step 4: RHOQ binds effectors at the plasma membrane
RHOQ:GTP [plasma membrane] + RHOQ effectors [cytosol] -> RHOQ:GTP:RHOQ effectors [plasma membrane]
Where:
  RHOQ effectors = any of IQGAP1 dimer, PAK1 dimer, ECM25(1-439), CDC42, IQGAP3 dimer, PAK2 dimer, Homologues of PAK4, RAB7A (YPT7)(1-207), Homologues of SNAP23, TFRC(1-760) (VPS70), RSP5(1-870)
  IQGAP1 dimer = complex of 2 IQG1(2-1657)
  PAK1 dimer = complex of 2 Homologues of PAK1
  Homologues of PAK1 = any of PAK1 (CLA4), PAK1 (STE20), PAK1 (SKM1)
  IQGAP3 dimer = complex of 2 IQG1(1-1631)
  PAK2 dimer = complex of 2 Homologues of PAK2
  Homologues of PAK2 = any of PAK2 (CLA4), PAK2 (STE20), PAK2 (SKM1)
  Homologues of PAK4 = any of PAK4 (CLA4), PAK4 (STE20), PAK4 (SKM1)
  Homologues of SNAP23 = any of SEC9(1-211), SPO20(1-211)
  RHOQ:GTP:RHOQ effectors = complex of RHOQ:GTP, RHOQ effectors
PMID: 10490598, 10967094, 31871319, 24355937, 12242347, 11185749, 12773384, 12456725

Members (12): CDC42, CLA4, ECM25, EDE1, IQG1, RSP5, SEC9, SKM1, SPO20, STE20, VPS70, YPT7

These steps make up the pathway: RHOQ GTPase cycle
Reactome R-SCE-9013406

Parent pathway: RHO GTPase cycle

PMID: 10445846, 14617354, 11306516, 16950130, 12456725, 24613967, 19269969, 10967094, 27556037, 22605667, 11149925, 25482645, 19846717, 12867054